Pathway: Glycerophospholipid metabolism - Malaciobacter pacificus
KEGG pathway apai00564
Organism: Malaciobacter pacificus (Prokaryotes > Bacteria > Campylobacterota > Malaciobacter)
Derived from the reference map by orthology, which does not show that the pathway is active here.
Class: Metabolism > Lipid metabolism

Phosphatidylethanolamine (PE) biosynthesis, PA => PS => PE (module M00093, complete in this genome)
(1) Phosphatidate => CDP-diacylglycerol. CTP + Phosphatidate <=> Diphosphate + CDP-diacylglycerol (R01799, EC 2.7.7.41). Catalysed by phosphatidate cytidylyltransferase: cdsA (APAC_0209).
(2) CDP-diacylglycerol => Phosphatidylserine. CDP-diacylglycerol + L-Serine <=> CMP + Phosphatidylserine (R01800, EC 2.7.8.8). Catalysed by CDP-diacylglycerol---serine O-phosphatidyltransferase: pssA (APAC_1455).
(3) Phosphatidylserine => Phosphatidylethanolamine. Phosphatidylserine <=> Phosphatidylethanolamine + CO2 (R02055, EC 4.1.1.65). Catalysed by phosphatidylserine decarboxylase: psd (APAC_2425).

Further reactions
  1,2-Diacyl-sn-glycerol => Phosphatidate. ATP + 1,2-Diacyl-sn-glycerol <=> ADP + Phosphatidate (R02240, EC 2.7.1.107). Catalysed by diacylglycerol kinase (ATP): dgkA (APAC_0167).
  Phosphatidylcholine => 1-Acyl-sn-glycero-3-phosphocholine. Phosphatidylcholine + H2O <=> 1-Acyl-sn-glycero-3-phosphocholine + Fatty acid (R01315, EC 3.1.1.4). Catalysed by phospholipase A1/A2: pldA (APAC_0624).
  Phosphatidylcholine => 2-Acyl-sn-glycero-3-phosphocholine. Phosphatidylcholine + H2O <=> 2-Acyl-sn-glycero-3-phosphocholine + Fatty acid (R01316, EC 3.1.1.32). Catalysed by phospholipase A1/A2: pldA.
  sn-Glycerol 3-phosphate <=> Glycerone phosphate. sn-Glycerol 3-phosphate + NAD+ <=> Glycerone phosphate + NADH + H+ (R00842, EC 1.1.1.94). Catalysed by glycerol-3-phosphate dehydrogenase (NAD(P)+): gpsA (APAC_0048).
  1-Acyl-sn-glycerol 3-phosphate => Phosphatidate. Phosphatidate + CoA <=> 1-Acyl-sn-glycerol 3-phosphate + Acyl-CoA (R02241, EC 2.3.1.51). Catalysed by 1-acyl-sn-glycerol-3-phosphate acyltransferase: plsC (APAC_0243).
  sn-Glycerol 3-phosphate <=> Glycerone phosphate. sn-Glycerol 3-phosphate + NADP+ <=> Glycerone phosphate + NADPH + H+ (R00844, EC 1.1.1.94). Catalysed by glycerol-3-phosphate dehydrogenase (NAD(P)+): gpsA.
  sn-Glycerol 3-phosphate => CDP-glycerol. CTP + sn-Glycerol 3-phosphate <=> Diphosphate + CDP-glycerol (R00856, EC 2.7.7.39). Catalysed by glycerol-3-phosphate cytidylyltransferase: APAC_1527.
  sn-Glycerol 3-phosphate => 1-Acyl-sn-glycerol 3-phosphate. Acyl phosphate + sn-Glycerol 3-phosphate <=> 1-Acyl-sn-glycerol 3-phosphate + Orthophosphate (R12241, EC 2.3.1.275). Catalysed by acyl phosphate:glycerol-3-phosphate acyltransferase: plsY (APAC_0296).
  Phosphatidylserine => 2-Acyl-sn-glycero-3-phosphoserine. Phosphatidylserine + H2O <=> 2-Acyl-sn-glycero-3-phosphoserine + Fatty acid (R04034, EC 3.1.1.32). Catalysed by phospholipase A1/A2: pldA.
  Phosphatidylethanolamine => 1-Acyl-sn-glycero-3-phosphoethanolamine. Phosphatidylethanolamine + H2O <=> 1-Acyl-sn-glycero-3-phosphoethanolamine + Fatty acid (R02053, EC 3.1.1.4). Catalysed by phospholipase A1/A2: pldA.
  Phosphatidylethanolamine => 2-Acyl-sn-glycero-3-phosphoethanolamine. Phosphatidylethanolamine + H2O <=> 2-Acyl-sn-glycero-3-phosphoethanolamine + Fatty acid (R02054, EC 3.1.1.32). Catalysed by phospholipase A1/A2: pldA.
  2-Acyl-sn-glycero-3-phosphoethanolamine => Phosphatidylethanolamine. Acyl-[acyl-carrier protein] + 2-Acyl-sn-glycero-3-phosphoethanolamine <=> Acyl-carrier protein + Phosphatidylethanolamine (R04864, EC 2.3.1.40). Catalysed by acyl-[acyl-carrier-protein]-phospholipid O-acyltransferase / long-chain-fatty-acid--[acyl-carrier-protein] ligase: aas (APAC_2352).
  CDP-diacylglycerol => Phosphatidylglycerophosphate. CDP-diacylglycerol + sn-Glycerol 3-phosphate <=> CMP + Phosphatidylglycerophosphate (R01801, EC 2.7.8.5). Catalysed by CDP-diacylglycerol---glycerol-3-phosphate 3-phosphatidyltransferase: pgsA (APAC_1685).
  Phosphatidylglycerophosphate => Phosphatidylglycerol. Phosphatidylglycerophosphate + H2O <=> Phosphatidylglycerol + Orthophosphate (R02029, EC 3.1.3.27). Catalysed by phosphatidylglycerophosphatase A: pgpA (APAC_0141).

Modules complete in this genome
  Phosphatidylethanolamine (PE) biosynthesis, PA => PS => PE (M00093)
